Organism: Jejuia pallidilutea. Proteins placed by automatic annotation (unreviewed entries).

Sub-pathway: L-lysine from L-alpha-aminoadipate (fungal route)
Step 3 of 3: saccharopine dehydrogenase (NAD(+), L-lysine-forming) (EC 1.5.1.7). Genes: JCM19538_2614 (A0A090WFB8)
  L-saccharopine + NAD(+) + H2O = L-lysine + 2-oxoglutarate + NADH + H(+) [RHEA:12440]

Pathway: L-lysine biosynthesis via AAA pathway (amino-acid biosynthesis) in Jejuia pallidilutea.
